L-proline degradation into L-glutamate in Sphingomonas oleivorans

Class: Amino-acid degradation. Proteins placed by automatic annotation (unreviewed entries).

Sub-pathway: L-glutamate from L-proline
Step 2 of 2: L-glutamate gamma-semialdehyde dehydrogenase (EC 1.2.1.88); proline dehydrogenase (EC 1.5.5.2). Genes: CLG96_12165 (A0A2T5FVV8)
  L-glutamate 5-semialdehyde + NAD(+) + H2O = L-glutamate + NADH + 2 H(+) [RHEA:30235]
  L-proline + a quinone = (S)-1-pyrroline-5-carboxylate + a quinol + H(+) [RHEA:23784]
